Inositol phosphate metabolism - Prevotella nigrescens
KEGG pathway pni00562
Organism: Prevotella nigrescens (Prokaryotes > Bacteria > Bacteroidota > Prevotella)
Genes are placed on KEGG's reference pathway by orthology. The organism may not use every step.
Only part of this genome's gene assignments is listed here.
Class: Metabolism > Carbohydrate metabolism

Reactions
D-Glucose 6-phosphate <=> 1D-myo-Inositol 3-phosphate (R07324, EC 5.5.1.4). Catalysed by myo-inositol-1-phosphate synthase: J5A59_01490.
